L-lysine biosynthesis via DAP pathway in Mesobacillus zeae

Class: Amino-acid biosynthesis. Proteins placed by automatic annotation (unreviewed entries).

Sub-pathway: (S)-tetrahydrodipicolinate from L-aspartate
Step 1 of 4: aspartate kinase (EC 2.7.2.4). Genes: D1970_17010 (A0A398B077), D1970_04225 (A0A398BE25), D1970_09945 (A0A398BEA2)
  L-aspartate + ATP = 4-phospho-L-aspartate + ADP [RHEA:23776]
Step 2 of 4: aspartate-semialdehyde dehydrogenase (EC 1.2.1.11). Genes: asd (D1970_04220, A0A398BKW1)
  L-aspartate 4-semialdehyde + phosphate + NADP(+) = 4-phospho-L-aspartate + NADPH + H(+) [RHEA:24284]
Step 3 of 4: 4-hydroxy-tetrahydrodipicolinate synthase (EC 4.3.3.7). Genes: dapA (D1970_21135, A0A398B147), dapA (D1970_04230, A0A398BHC9)
  L-aspartate 4-semialdehyde + pyruvate = (2S,4S)-4-hydroxy-2,3,4,5-tetrahydrodipicolinate + H2O + H(+) [RHEA:34171]
Step 4 of 4: 4-hydroxy-tetrahydrodipicolinate reductase (EC 1.17.1.8). Genes: dapB (D1970_18575, A0A398AYG3)
  (S)-2,3,4,5-tetrahydrodipicolinate + NADP(+) + H2O = (2S,4S)-4-hydroxy-2,3,4,5-tetrahydrodipicolinate + NADPH + H(+) [RHEA:35331]
  (S)-2,3,4,5-tetrahydrodipicolinate + NAD(+) + H2O = (2S,4S)-4-hydroxy-2,3,4,5-tetrahydrodipicolinate + NADH + H(+) [RHEA:35323]

Sub-pathway: LL-2,6-diaminopimelate from (S)-tetrahydrodipicolinate (acetylase route)
Step 1 of 3: tetrahydrodipicolinate N-acetyltransferase (EC 2.3.1.89). Genes: dapD (D1970_03050, A0A398BJ74)
  (S)-2,3,4,5-tetrahydrodipicolinate + acetyl-CoA + H2O = L-2-acetamido-6-oxoheptanedioate + CoA [RHEA:13085]
Step 3 of 3: N-acetyldiaminopimelate deacetylase (EC 3.5.1.47). Genes: D1970_03055 (A0A398BEZ2)
  N-acetyl-(2S,6S)-2,6-diaminopimelate + H2O = (2S,6S)-2,6-diaminopimelate + acetate [RHEA:20405]

Sub-pathway: DL-2,6-diaminopimelate from LL-2,6-diaminopimelate
Step 1 of 1: diaminopimelate epimerase (EC 5.1.1.7). Genes: dapF (D1970_08145, A0A398B6G9)
  (2S,6S)-2,6-diaminopimelate = meso-2,6-diaminopimelate [RHEA:15393]

Sub-pathway: L-lysine from DL-2,6-diaminopimelate
Step 1 of 1: diaminopimelate decarboxylase (EC 4.1.1.20). Genes: lysA (D1970_05330, A0A398BB00)
  meso-2,6-diaminopimelate + H(+) = L-lysine + CO2 [RHEA:15101]
